A KEGG organism pathway
Organism: Psychromonas sp. CNPT3 (Prokaryotes > Bacteria > other Gammaproteobacteria > Psychromonas)
The steps and any description are KEGG's general ones. This genome's genes are matched to them by orthology.

[Interactions and regulation (reference wiring, genes placed by orthology)]
- Orthophosphate is linked to the complex of PCNPT3_00250 [pstB] + PCNPT3_00245 [pstA] + PCNPT3_00240 [pstC] + PCNPT3_00270 [pstS] (relation type not given).
- Capsular polysaccharide is linked to the complex of PCNPT3_05415 [kpsM] + PCNPT3_05420 [kpsT] + PCNPT3_05425 [kpsE] (relation type not given).
- 4-Amino-5-hydroxymethyl-2-methylpyrimidine/N-Formyl-4-amino-5-aminomethyl-2-methylpyrimidine is linked to the complex of PCNPT3_05595 [thiZ] + PCNPT3_05600 [thiX] + PCNPT3_05605 [thiY] (relation type not given).
- L-Arginine is linked to PCNPT3_02465 [artI] (relation type not given).
- Thiamine is linked to the complex of PCNPT3_06060 [thiQ] + thiP + tbpA (relation type not given).
- Fe3+ is linked to the complex of PCNPT3_09895 [afuC]/PCNPT3_10260 [afuC] + PCNPT3_09890 [afuB]/PCNPT3_10265 [afuB] + PCNPT3_09900 [afuA]/PCNPT3_10270 [afuA] (relation type not given).
- Molybdate is linked to the complex of PCNPT3_06440 [modC] + PCNPT3_06445 [modB] + PCNPT3_06450 [modA] (relation type not given).
- L-Amino acid is linked to the complex of PCNPT3_09050 [aapP] + PCNPT3_09045 [aapM] + PCNPT3_09040 [aapQ] + PCNPT3_09035 [aapJ] (relation type not given).
- Lipoprotein is linked to the complex of PCNPT3_06740 [lolD] + PCNPT3_06735 [lolC_E_F]/PCNPT3_06745 [lolC_E_F] (relation type not given).
- L-Arginine/L-Ornithine is linked to the complex of PCNPT3_09075 [aotP] + PCNPT3_09065 [aotQ] + PCNPT3_09060 [aotM] + PCNPT3_09070 [aotJ] (relation type not given).
- Lipopolysaccharide is linked to the complex of PCNPT3_09785 [lptB] + PCNPT3_02700 [lptG] + PCNPT3_02695 [lptF] (relation type not given).
- Heme is linked to the complex of PCNPT3_10460 [ccmA] + PCNPT3_10455 [ccmB] + PCNPT3_10450 [ccmC] (relation type not given).
- D-Methionine is linked to the complex of metN + PCNPT3_07485 [metI] + metQ/PCNPT3_08580 [metQ] (relation type not given).
- Oligopeptide is linked to the complex of PCNPT3_04305 [oppF] + oppD + PCNPT3_04295 [oppC] + PCNPT3_04290 [oppB] + PCNPT3_04285 [oppA] (relation type not given).
- Phospholipid is linked to the complex of PCNPT3_09765 [mlaF] + PCNPT3_09760 [mlaE] + PCNPT3_09750 [mlaC] + PCNPT3_09755 [mlaD] + PCNPT3_09745 [mlaB] (relation type not given).
- D-Glucose/D-Mannose is linked to PCNPT3_08225 [gtsA] (relation type not given).
- Fe2+/Manganese is linked to the complex of PCNPT3_06285 [sitB] + PCNPT3_06295 [sitD] + PCNPT3_06290 [sitC] + PCNPT3_06280 [sitA] (relation type not given).
- Methyl beta-D-galactoside is linked to the complex of PCNPT3_11085 [mglA] + PCNPT3_11080 [mglC] + PCNPT3_11090 [mglB] (relation type not given).
- AI-2/D-Ribose/D-Xylose is linked to the complex of PCNPT3_05745 [rbsA] + rbsC + PCNPT3_05755 [rbsB] (relation type not given).
- sn-Glycerol 3-phosphate is linked to the complex of PCNPT3_00475 [ugpC] + PCNPT3_00480 [ugpE] + PCNPT3_00485 [ugpA] + PCNPT3_00490 [ugpB] (relation type not given).

[Genes]
- PCNPT3_05605: hydroxymethylpyrimidine ABC transporter substrate-binding component [K15598]
- PCNPT3_05600: ABC transporter permease [K15599]
- PCNPT3_05595: ABC transporter ATP-binding protein [K15600]
- PCNPT3_06450: molybdenum ABC transporter periplasmic molybdate-binding protein [K02020]
- PCNPT3_06445: molybdate ABC transporter permease [K02018]
- PCNPT3_06440: molybdate ABC transporter ATPase [K02017; EC 7.3.2.5]
- PCNPT3_09900: Fe3+ ABC transporter periplasmic protein [K02012]
- PCNPT3_10270: ABC iron(III) transporter periplasmic binding protein [K02012]
- PCNPT3_09890: ABC transporter binding protein inner membrane protein [K02011]
- PCNPT3_10265: iron(III) ABC transporter inner membrane binding component [K02011]
- PCNPT3_09895: ABC transporter ATP-binding protein [K02010; EC 7.2.2.7]
- PCNPT3_10260: ABC transporter ATP-binding protein [K02010; EC 7.2.2.7]
- tbpA (PCNPT3_06050): thiamine transporter substrate binding subunit [K02064]
- thiP (PCNPT3_06055): thiamine transporter membrane protein [K02063]
- PCNPT3_06060: thiamin ABC transporter ATP-binding protein [K02062; EC 7.6.2.15]
- PCNPT3_09750: ABC-type transporter periplasmic protein [K07323]
- PCNPT3_09755: hypothetical protein [K02067]
- PCNPT3_09760: ABC-type transporter inner membrane protein [K02066]
- PCNPT3_09745: hypothetical protein [K07122]
- PCNPT3_09765: ABC transporter ATP-binding protein [K02065]
- PCNPT3_08225: sugar ABC transporter extracellular solute-binding family 1 protein [K17315]
- PCNPT3_05755: D-ribose transporter subunit RbsB [K10439]
- rbsC (PCNPT3_05750): ribose ABC transporter permease protein [K10440]
- PCNPT3_05745: D-ribose transporter ATP binding protein [K10441; EC 7.5.2.7]
- PCNPT3_05740: D-ribose pyranase [K06726; EC 5.4.99.62]
- PCNPT3_11090: methyl-galactoside ABC transporter galactose-binding periplasmic protein MglB [K10540]
- PCNPT3_11080: galactoside ABC transporter, permease protein [K10541]
- PCNPT3_11085: galactose/methyl galaxtoside transporter ATP-binding protein [K10542; EC 7.5.2.11]
- PCNPT3_00490: glycerol-3-phosphate ABC transporter extracellular solute-binding family 1 protein [K05813]
- PCNPT3_00485: sn-glycerol-3-phosphate transport system, binding protein inner membrane component [K05814]
- PCNPT3_00480: sn-glycerol-3-phosphate ABC transporter binding protein inner membrane component [K05815]
- PCNPT3_00475: ABC transporter ATP-binding protein [K05816; EC 7.6.2.10]
- PCNPT3_00270: phosphate binding protein [K02040]
- PCNPT3_00240: phosphate ABC transporter permease [K02037]
- PCNPT3_00245: phosphate ABC transporter permease [K02038]
- PCNPT3_00250: phosphate ABC transporter ATP-binding protein [K02036; EC 7.3.2.1]
- PCNPT3_02465: arginine ABC transporter solute-binding protein [K09997]
- PCNPT3_09035: ABC amino acid transporter extracellular solute-binding protein [K09969]
- PCNPT3_09040: polar amino acid ABC transporter inner membrane protein [K09970]
- PCNPT3_09045: polar amino acid ABC transporter inner membrane protein [K09971]
- PCNPT3_09050: ABC transporter for amino acids ATP-binding protein [K09972; EC 7.4.2.1]
- PCNPT3_09070: ABC amino acid transporter extracellular solute-binding protein [K10022]
- PCNPT3_09060: polar amino acid ABC transporter inner membrane protein [K10023]
- PCNPT3_09065: polar amino acid ABC transporter inner membrane protein [K10024]
- PCNPT3_09075: ABC transporter for amino acids ATP-binding protein [K10025; EC 7.4.2.1]
- metQ (PCNPT3_07490): DL-methionine transporter substrate-binding subunit [K02073]
- PCNPT3_08580: ABC transporter substrate binding protein [K02073]
- PCNPT3_07485: ABC-type metal ion transport system,permease component [K02072]
- metN (PCNPT3_07480): DL-methionine transporter ATP-binding subunit [K02071]
- PCNPT3_04285: oligopeptide ABC transporter, periplasmic oligopeptide-binding protein [K15580]
- PCNPT3_04290: oligopeptide ABC transporter permease [K15581]
- PCNPT3_04295: oligopeptide ABC transporter permease [K15582]
- oppD (PCNPT3_04300): oligopeptide transporter ATP-binding component [K15583]
- PCNPT3_04305: oligopeptide ABC transporter ATP-binding protein OppF [K10823]
- PCNPT3_06605: peptide ABC transporter extracellular solute-binding protein [K19226]
- PCNPT3_06610: peptide ABC transporter protein inner membrane binding component [K19227]
- PCNPT3_06615: peptide ABC transporter protein inner membrane binding component SapC [K19228]
- PCNPT3_06620: ABC oligopeptide/dipeptide transporter ATP-binding protein [K19229]
- PCNPT3_06625: ABC transporter ATP-binding protein [K19230]
- PCNPT3_06280: Iron transport protein, periplasmic-binding protein [K11604]
- PCNPT3_06290: iron-compound ABC transporter ATP-binding protein [K11605]
- PCNPT3_06295: iron (chelated) ABC transporter permease [K11606]
- PCNPT3_06285: iron-compound ABC transporter ATP-binding protein [K11607]
- PCNPT3_05425: hypothetical protein [K10107]
- PCNPT3_05415: polysialic acid transport protein KpsM [K09688]
- PCNPT3_05420: polysialic acid transport ATP-binding protein KpsT [K09689; EC 7.6.2.12]
- PCNPT3_06735: lipoprotein releasing system, transmembrane protein, LolC/E family protein [K09808]
- PCNPT3_06745: lipoprotein releasing system, transmembrane protein, LolC/E family protein [K09808]
- PCNPT3_06740: lipoprotein releasing system, ATP-binding protein [K09810; EC 7.6.2.-]
- PCNPT3_10445: Heme exporter protein CcmD [K02196]
- PCNPT3_10450: heme exporter protein CcmC [K02195]
- PCNPT3_10455: heme exporter protein CcmB [K02194]
- PCNPT3_10460: heme exporter protein CcmA [K02193; EC 7.6.2.5]
- PCNPT3_02695: YjgP/YjgQ family permease [K07091]
- PCNPT3_02700: lipopolysaccharide ABC transporter permease [K11720]
- PCNPT3_09785: ABC transporter ATP-binding protein [K06861; EC 7.5.2.5]
- PCNPT3_02805: cell division ABC transporter component permease FtsX [K09811]
- PCNPT3_02800: cell division ATP-binding protein FtsE [K09812]
- PCNPT3_04165: lipid A ABC exporter, fused ATPase and inner membrane subunits MsbA [K11085; EC 7.5.2.6]
- PCNPT3_09485: ABC transporter ATP-binding protein [K18893]
- PCNPT3_04460: ABC transporter [K12541]
- PCNPT3_12045: ABC transporter ATP-binding protein [K02471]

This pathway is ABC transporters - Psychromonas sp. CNPT3.
KEGG pathway psy02010
Class: Environmental Information Processing > Membrane transport

The ATP-binding cassette (ABC) transporters form one of the largest known protein families, and are widespread in bacteria, archaea, and eukaryotes. They couple ATP hydrolysis to active transport of a wide variety of substrates such as ions, sugars, lipids, sterols, peptides, proteins, and drugs. The structure of a prokaryotic ABC transporter usually consists of three components; typically two integral membrane proteins each having six transmembrane segments, two peripheral proteins that bind and hydrolyze ATP, and a periplasmic (or lipoprotein) substrate-binding protein. Many of the genes for the three components form operons as in fact observed in many bacterial and archaeal genomes. On the other hand, in a typical eukaryotic ABC transporter, the membrane spanning protein and the ATP-binding protein are fused, forming a multi-domain protein with the membrane-spanning domain (MSD) and the nucleotide-binding domain (NBD).
